Pathway: Inositol phosphate metabolism - Oceanispirochaeta crateris
KEGG pathway ock00562
Organism: Oceanispirochaeta crateris (Prokaryotes > Bacteria > Spirochaetota > Oceanispirochaeta)
Genes are placed on KEGG's reference pathway by orthology. The organism may not use every step.
Class: Metabolism > Carbohydrate metabolism

## Reactions
- Glycerone phosphate => D-Glyceraldehyde 3-phosphate. D-Glyceraldehyde 3-phosphate <=> Glycerone phosphate (R01015, EC 5.3.1.1). Catalysed by triosephosphate isomerase (TIM): EXM22_14680.
